Organism: Rhinolophus ferrumequinum. Proteins placed by automatic annotation (unreviewed entries).

Sub-pathway: pyruvate from L-alanine
Step 1 of 1: alanine transaminase (EC 2.6.1.2). Genes: GPT2 (A0A671F5I4), ENSRFEG00010021019.1 (A0A671G1W3)
  L-alanine + 2-oxoglutarate = pyruvate + L-glutamate [RHEA:19453]

Pathway: L-alanine degradation via transaminase pathway (amino-acid degradation) in Rhinolophus ferrumequinum.
